One subsystem of EMBL GEMs Actinoplanes philippinensis DSM 43019, a genome-scale metabolic model of Actinoplanes philippinensis DSM 43019: 4 reactions and 3 genes.
The model file names no subsystems; reactions are grouped by the subsystem or pathway that their identifiers have in BiGG, VMH, KEGG or MetaCyc, so a group may be only a fragment of its pathway.

reaction | equation | compartment | EC | gene rule | PMID
D Fructose 1 phosphate D glyceraldehyde 3 phosphate lyase | D-Fructose 1-phosphate ⇌ Dihydroxyacetone phosphate + D-Glyceraldehyde | cytosol | 4.1.2.13 | - | -
Mannose 1 phosphate guanylyltransferase | GTP + H+ + D-Mannose 1-phosphate → GDP-D-mannose + Diphosphate | cytosol | 2.7.7.13 | WP_093610779.1 or WP_093622277.1 | -
L-rhamnose transport via proton symport | H+ [extracellular space] + L-Rhamnose [extracellular space] → H+ [cytosol] + L-Rhamnose [cytosol] | several | - | - | -
D sorbitol dehydrogenase  D fructose producing | NAD+ + D-Sorbitol → D-Fructose + H+ + NADH | cytosol | 1.1.1.15 | WP_093621724.1 | -

Genes: WP_093610779.1, WP_093622277.1, WP_093621724.1

Subsystem: Fructose and mannose metabolism